# Alanine, aspartate and glutamate metabolism - Candidatus Rickettsia kotlanii
KEGG pathway rkt00250
Organism: Candidatus Rickettsia kotlanii (Prokaryotes > Bacteria > Alphaproteobacteria > Rickettsia)
Projected from a reference pathway through KEGG orthologs, so not all of it need apply to this organism.
Only part of this genome's gene assignments is listed here.
Class: Metabolism > Amino acid metabolism

Reactions:
- Succinate semialdehyde => Succinate. Succinate semialdehyde + NAD+ + H2O <=> Succinate + NADH + H+ (R00713, EC 1.2.1.16). Catalysed by succinate-semialdehyde dehydrogenase / glutarate-semialdehyde dehydrogenase: FLA4_10100.
- Succinate semialdehyde => Succinate. Succinate semialdehyde + NADP+ + H2O <=> Succinate + NADPH + H+ (R00714, EC 1.2.1.16, 1.2.1.79). Catalysed by succinate-semialdehyde dehydrogenase / glutarate-semialdehyde dehydrogenase: FLA4_10100.
- L-Aspartate <=> Oxaloacetate. L-Aspartate + 2-Oxoglutarate <=> Oxaloacetate + L-Glutamate (R00355, EC 2.6.1.1). Catalysed by aspartate aminotransferase: aatA (FLA4_05290).
